Caprolactam degradation - Mycolicibacterium helvum
KEGG pathway mhev00930
Organism: Mycolicibacterium helvum (Prokaryotes > Bacteria > Actinomycetota > Mycolicibacterium)
Genes are placed on KEGG's reference pathway by orthology. The organism may not use every step.
Class: Metabolism > Xenobiotics biodegradation and metabolism

[Reactions]
  Cyclohexanone => epsilon-Caprolactone. Cyclohexanone + Oxygen + NADPH + H+ <=> epsilon-Caprolactone + NADP+ + H2O (R02231, EC 1.14.13.22). Catalysed by cyclohexanone monooxygenase: MHEL_54040.
  Adipyl-CoA => 5-Carboxy-2-pentenoyl-CoA. Adipyl-CoA + FAD <=> 5-Carboxy-2-pentenoyl-CoA + FADH2 (R06943, EC 1.3.99.-). Catalysed by acyl-CoA dehydrogenase: MHEL_29710.
  5-Carboxy-2-pentenoyl-CoA => (3S)-3-Hydroxyadipyl-CoA. 5-Carboxy-2-pentenoyl-CoA + H2O <=> (3S)-3-Hydroxyadipyl-CoA (R06942, EC 4.2.1.17). Catalysed by enoyl-CoA hydratase: MHEL_04010, echA8 (MHEL_10500), echA17 (MHEL_41870), echA12 (MHEL_48830); 3-hydroxyacyl-CoA dehydrogenase / enoyl-CoA hydratase / 3-hydroxybutyryl-CoA epimerase: MHEL_09310, fadB (MHEL_30330).
  (3S)-3-Hydroxyadipyl-CoA => 3-Oxoadipyl-CoA. (3S)-3-Hydroxyadipyl-CoA + NAD+ <=> 3-Oxoadipyl-CoA + NADH + H+ (R06941, EC 1.1.1.35). Catalysed by 3-hydroxyacyl-CoA dehydrogenase / enoyl-CoA hydratase / 3-hydroxybutyryl-CoA epimerase: MHEL_09310, fadB.
  Cyclohexane => Cyclohexanol. Cyclohexane + Oxygen + NADH + H+ <=> Cyclohexanol + NAD+ + H2O (R06945, EC 1.14.15.3). Catalysed by alkane 1-monooxygenase: MHEL_11000, alkB (MHEL_36340).

[Compounds on the reference map, across all species]
Cyclohexanone; Cyclohexylamine; Cyclohexanol; 2-Hydroxycyclohexan-1-one; N-(6-Aminohexanoyl)-6-aminohexanoate; epsilon-Caprolactone; 3-Oxoadipyl-CoA; 6-Aminohexanoate; Cyclohexylsulfamate; 6-Hydroxyhexan-6-olide; trans-1,2-Cyclohexanediol; 1,8-Diazacyclotetradecane-2,9-dione; Adipate semialdehyde; 6-Hydroxyhexanoic acid; Adipate; Cyclohexane-1,2-dione; epsilon-Caprolactam; Cyclohexane; N-Cyclohexylformamide; Cyclohexyl isocyanide; cis-1,2-Cyclohexanediol; Adipyl-CoA; 5-Carboxy-2-pentenoyl-CoA; (3S)-3-Hydroxyadipyl-CoA; [N-(6-Aminohexanoyl)]n; 6-Aminohexanoate cyclic oligomer

[Related pathways]
  Benzoate degradation
